Anaplerotic Reactions in Jannaschia helgolandensis DSM 14858
Subsystem of EMBL GEMs Jannaschia helgolandensis DSM 14858, a genome-scale metabolic model of Jannaschia helgolandensis DSM 14858. It holds 5 reactions and 8 genes.
The model file names no subsystems; reactions are grouped by the subsystem or pathway that their identifiers have in BiGG, VMH, KEGG or MetaCyc, so a group may be only a fragment of its pathway.

- Acetyl-CoA + Glyoxylate + H2O → CoA + H+ + L-Malate in the cytosol. Malate synthase (EC 2.3.3.9), encoded by BMY38_RS08090 [WP_092761681_1].
- L-Malate + NADP+ → CO2 + NADPH + Pyruvate in the cytosol. Malic enzyme (NADP) (EC 1.1.1.40), encoded by BMY38_RS02505 [WP_092759456_1] or BMY38_RS15025 [WP_092764351_1].
- H2O + Diphosphate → H+ + 2 Phosphate in the cytosol. Inorganic diphosphatase (EC 3.6.1.1), encoded by BMY38_RS10205 [WP_092762697_1] or surE [WP_092762973_1] or BMY38_RS12560 [WP_092763280_1] or BMY38_RS14420 [WP_092764047_1].
- H2O + Inorganic triphosphate → H+ + Phosphate + Diphosphate in the cytosol. Inorganic triphosphatase (EC 3.6.1.25), encoded by BMY38_RS10205 [WP_092762697_1] or surE [WP_092762973_1] or BMY38_RS12560 [WP_092763280_1].
- ATP + Oxaloacetate → ADP + CO2 + Phosphoenolpyruvate in the cytosol. Phosphoenolpyruvate carboxykinase (EC 4.1.1.49), encoded by WP_092760971.1.